beta-Lactam resistance - Janibacter terrae
KEGG pathway jtr01501
Organism: Janibacter terrae (Prokaryotes > Bacteria > Actinomycetota > Janibacter)
The steps and any description are KEGG's general ones. This genome's genes are matched to them by orthology.
Only part of this genome's gene assignments is listed here.
Class: Human Diseases > Drug resistance: antimicrobial

Interactions and regulation (reference wiring, genes placed by orthology)
  Key: -> activation, -| inhibition, => induced expression, =| repressed expression, --- binding, -+- dissociation, ..> indirect effect, -/- lost interaction, ... state change.
  beta-Lactam antibiotics -| V3C34_08620 [ftsI]
  beta-Lactam antibiotics -> V3C34_06260 [oppC] (indirect effect)

Genes
  V3C34_00185: BlaI/MecI/CopY family transcriptional regulator [K02171]
  V3C34_08620: penicillin-binding protein 2 [K03587; EC 3.4.16.4]
  V3C34_06260: ABC transporter permease [K15582]
